Clusters of the STRING functional association network
Organism: Drosophila melanogaster

Mixed, incl. Activation of Matrix Metalloproteinases, and Importin-beta N-terminal domain: CG18420, CG11841, Impbeta11, CG33462, CG17404
Trypsin-like serine protease: CG6462, CG4271, CG31780, CG33461, CG11670
Serine proteases, trypsin family, serine active site: CG32374, CG8870, CG17477, CG10405, CG31269, CG16710
Proteinase, regulatory CLIP domain superfamily, and Insect pheromone-binding family, A10/OS-D: CG5909, CG9733, CG9737, CG31220, CG40160, Phk-3
Trypsin, and Serine proteases, trypsin family, histidine active site: CG30289, CG3650, CG16998, CG18636, CG14892, CG30187
Mixed, incl. Epithelium regeneration, and Positive regulation of hemocyte proliferation: CG17234, Send2, SPH93, Spn88Eb, CG5255, CG34129, CG31219, CG4793, CG18563, CG30082
Mixed, incl. Epithelium regeneration, and Positive regulation of hemocyte proliferation: SPH93, Spn88Eb, CG5255, CG4793, CG18563
Serine proteases, trypsin family, serine active site: CG17234, Send2, CG34129, CG31219, CG30082
Mixed, incl. PRP4-like superfamily, and mRNA 3-splice site recognition: l(1)G0007, Cwc25, Prp18, CG6015, Slu7
Peptidase S1A, chymotrypsin family: CG32277, CG31681, Send1, CG32834, CG43074, CG43090, CG9897
C-type lectin, conserved site, and Peptidase S1A, chymotrypsin family: CG11368, CG32726, CG9676, CG8329, CG3088, CG32523, CG7829, CG8343, CG11211, CG12158, CG14277
C-type lectin, conserved site, and Peptidase S1A, chymotrypsin family: CG9676, CG8329, CG3088, CG8343, CG11211
Mixed, incl. Protein of unknown function DUF4803, and Solute carrier family 13: CG33306, CG4815, CG30083, CG33934, CG4259, CG31664
Phosphatidylinositol-specific phospholipase C, X domain, and Formation of the trans-membrane signalling complex: PLCXD, ea, snk, CG10747, gd
Mixed, incl. Carboxylesterase type B, conserved site, and SH3-like domain superfamily: CG7991, CG4835, CG15544, CG12869, CG42524
Mixed, incl. Vitamin B6 metabolism, and Tetraspanin/Peripherin: Tsp2A, Inx7, CG15343, CG10505, CG4781, CG13704, CG4301, CG15044, CG7992, CG14212, CG12237, Ssk, CG33127, CG9568, Rcd-1r, CG5096, CG15152, sgll, CG31473, CG3987, CG10300, Tsp42Ec, GPHR, exp, CG13196, Tsp42Er, Tsp42Eq, Pdxk, CG34456, Tsp29Fb, Tsp29Fa, CG12963, CG42668, CG15252, CG13102, CG4562, CG9084, mex1, CG5011, CG14671, CG1983, CG10650
Mixed, incl. Tetraspanin/Peripherin, and Smooth septate junction: Tsp2A, Inx7, CG10505, CG4781, CG13704, CG4301, CG15044, CG7992, Ssk, CG33127, CG5096, CG3987, CG10300, Tsp42Ec, GPHR, Tsp42Er, Tsp42Eq, Tsp29Fb, Tsp29Fa, CG12963, CG42668, CG4562, CG9084, mex1, CG5011, CG14671, CG10650
Mixed, incl. Tetraspanin/Peripherin, and Smooth septate junction: Tsp2A, Inx7, CG10505, CG13704, CG4301, CG15044, CG7992, Ssk, CG33127, CG5096, CG3987, Tsp42Ec, Tsp42Er, Tsp42Eq, Tsp29Fb, Tsp29Fa, CG12963, CG4562, CG9084, CG5011, CG14671, CG10650
Mixed, incl. Smooth septate junction, and Vma22/CCDC115: Tsp2A, CG13704, CG7992, Ssk, CG5096, CG3987, Tsp42Eq, Tsp29Fb, Tsp29Fa, CG12963, CG5011, CG14671, CG10650
Mixed, incl. Vma22/CCDC115, and Tetraspanin, conserved site: CG5096, CG3987, Tsp29Fb, Tsp29Fa, CG14671, CG10650
Mixed, incl. Heme export, and ABC transporter C family, six-transmembrane helical domain 2: CG10505, CG4301, CG33127, Tsp42Ec, CG4562
Mixed, incl. Oxysterol-binding protein, and Golgi cisterna membrane: CG4781, CG10300, GPHR, CG42668, mex1
Vitamin B6 metabolism, and Cell differentiation family, Rcd1-like: CG14212, CG12237, CG9568, Rcd-1r, sgll, CG31473, Pdxk, CG13102
Mixed, incl. Alpha-amylase domain, and Phosphoglycolate phosphatase-like, domain 2: CG3699, CG12236, CG4377, CG4363, Drsl4, ssp7, sbm, CG9672, bc10, CG31924, CG5561, CG5556, CG13947, CG17378, alpha-Est7, Desat2, CG31300, CG31104, tobi, CG6503, CG10912, CG6484, Amy-d, Amyrel, Cpr49Ab, CG13155, Mal-A2, Mal-A4, Mal-A8, Mal-A3, Mal-A1, Gs1l, lectin-33A, Spt, kar, CG43092, Hydr2, CG16965, CG16743, smp-30, Eglp4, CG44247, CG15043, Cpr60D, yellow-b, CG13323, Mal-A7, Amy-p, CG9928, CG12164, Had1, Cpr65Au, Mal-A6
Mixed, incl. Alpha-amylase domain, and Phosphoglycolate phosphatase-like, domain 2: CG4377, CG4363, Drsl4, ssp7, sbm, CG31924, CG5561, CG5556, CG17378, alpha-Est7, CG31300, CG31104, tobi, CG6503, CG6484, Amy-d, Amyrel, Cpr49Ab, CG13155, Mal-A2, Mal-A4, Mal-A8, Mal-A3, Mal-A1, Gs1l, lectin-33A, CG43092, CG16965, Cpr60D, yellow-b, Mal-A7, Amy-p, Cpr65Au, Mal-A6
Alpha-amylase domain, and Phosphoglycolate phosphatase-like, domain 2: CG4377, CG4363, sbm, CG31924, CG5561, CG5556, CG17378, CG31300, CG31104, tobi, CG6484, Amy-d, Amyrel, Mal-A2, Mal-A4, Mal-A8, Mal-A3, Mal-A1, Gs1l, CG16965, Mal-A7, Amy-p, Mal-A6
Alpha-amylase domain, and Domain of unknown function DUF753: CG4377, CG4363, sbm, tobi, CG6484, Amy-d, Amyrel, Mal-A2, Mal-A4, Mal-A8, Mal-A3, Mal-A1, Mal-A7, Amy-p, Mal-A6
Maltose metabolic process, and Domain of unknown function DUF753: CG4377, CG4363, sbm, tobi, CG6484, Mal-A2, Mal-A8, Mal-A1, Mal-A7, Mal-A6
Domain of unknown function DUF753, and Maltose metabolic process: CG4377, CG4363, CG6484, Mal-A2, Mal-A1
Aamy_C, and Maltose metabolic process: Amy-d, Amyrel, Mal-A4, Mal-A3, Amy-p
Phosphoglycolate phosphatase-like, domain 2, and SBF1/SBF2 domain: CG31924, CG5561, CG5556, CG17378, CG16965
Mostly uncharacterized, incl. Response to organophosphorus, and Knottin, scorpion toxin-like: Drsl4, ssp7, alpha-Est7, CG6503, Cpr49Ab, CG13155, lectin-33A, CG43092, Cpr60D, yellow-b, Cpr65Au
Mixed, incl. Response to organophosphorus, and Single domain von Willebrand factor type C: ssp7, alpha-Est7, Cpr60D, yellow-b, Cpr65Au
Mixed, incl. Cold acclimation, and Transcription activator MBF2: CG3699, CG9672, CG13947, Desat2, CG10912, Hydr2, CG16743, smp-30, Eglp4, CG44247, CG15043, CG13323, CG9928, CG12164, Had1
Mixed, incl. Transcription activator MBF2, and L-gulonate 3-dehydrogenase activity: CG3699, CG9672, CG13947, CG10912, CG16743, Eglp4, CG15043, CG13323, CG9928, Had1
Mixed, incl. L-gulonate 3-dehydrogenase activity, and Testosterone 17-beta-dehydrogenase (NADP+) activity: CG3699, CG9672, CG16743, CG9928, Had1
Cyclophilin-type peptidyl-prolyl cis-trans isomerase, cyclophilin A-like, and Initiation factor eIF-4 gamma, MA3: CG3511, Cypl, CG10907, ncm, l(2)37Cb, CG7483, CG10324, mdlc, CG7747, CG11777
Mixed, incl. Sperm capacitation, and Gluconolactonase activity: Desat2, Hydr2, smp-30, CG44247, CG12164
Mixed, incl. Zona pellucida domain, and TonB box, conserved site: CG32808, Lcp65Ab2, CG10005, CG3916, CG6800, mey, Cyp6a21, CG30031, gammaTry, CG34205, CG34458, CG14257, Cyp6a9, nyo, Cht6, Cpr76Bc, CG9826
Cyclophilin-type peptidyl-prolyl cis-trans isomerase, cyclophilin A-like, and sno(s)RNA processing: CG10907, l(2)37Cb, CG10324, mdlc, CG7747
